MapMan bin: Lipid metabolism > glycerolipid biosynthesis > phosphatidylcholine > phospho-base N-methyltransferase
Species: Ceratophyllum demersum
Database: MapMan bin assignment (PLAZA 5.0)
Identifier: 5.2.5.1
Parent bin: Lipid metabolism > glycerolipid biosynthesis > phosphatidylcholine

Genes assigned to this bin (1):
- CDE02G2430
